One subsystem of EMBL GEMs Corynebacterium atypicum R2070, a genome-scale metabolic model of Corynebacterium atypicum R2070: 9 reactions and 10 genes.
The model file names no subsystems; reactions are grouped by the subsystem or pathway that their identifiers have in BiGG, VMH, KEGG or MetaCyc, so a group may be only a fragment of its pathway.

- NADP+ + D-Serine <=> 2-Aminomalonate semialdehyde + H+ + NADPH in the cytosol. D-serine dehydrogenase, encoded by WP_084168076.1.
- NADP+ + L-Serine <=> 2-Aminomalonate semialdehyde + H+ + NADPH in the cytosol. L-serine dehydrogenase (EC 1.1.1.276), encoded by WP_084168076.1 or WP_084168357.1.
- ATP + (R)-Glycerate => D-Glycerate 2-phosphate + ADP + H+ in the cytosol. Glycerate kinase (EC 2.7.1.31), encoded by WP_038604980.1.
- 3-Phospho-D-glycerate + NAD+ => 3-Phosphohydroxypyruvate + H+ + NADH in the cytosol. Phosphoglycerate dehydrogenase (EC 1.1.1.95), encoded by WP_038605753.1.
- 3-Phosphohydroxypyruvate + L-Glutamate => 2-Oxoglutarate + O-Phospho-L-serine in the cytosol. Phosphoserine transaminase (EC 2.6.1.52), encoded by WP_051866740.1.
- H2O + O-Phospho-L-serine => Phosphate + L-Serine in the cytosol. Phosphoserine phosphatase (L-serine) (EC 3.1.3.3), encoded by WP_038605413.1 or WP_084168125.1 or WP_084168371.1.
- L-Serine + 5,6,7,8-Tetrahydrofolate <=> Glycine + H2O + 5,10-Methylenetetrahydrofolate in the cytosol. Glycine hydroxymethyltransferase, reversible (EC 2.1.2.1), encoded by WP_038604939.1.
- L-Serine => Ammonium + Pyruvate in the cytosol. L-serine deaminase (EC 4.3.1.19), encoded by WP_038603905.1.
- H2O + O2 + Sarcosine => Formaldehyde + Glycine + Hydrogen peroxide in the cytosol. Sarcosine oxidase (EC 1.5.3.1), no gene assigned.

Genes: WP_084168076.1, WP_038604939.1, WP_038604980.1, WP_084168357.1, WP_038605753.1, WP_051866740.1, WP_038605413.1, WP_084168125.1, WP_084168371.1, WP_038603905.1

Subsystem: Glycine and Serine Metabolism